Organism: Oropetium thomaeum
Source: MapMan bin assignment (PLAZA 5.0)

Genes assigned to this bin (2):
- Ot_Chr3_g22970
- Ot_Chr2_g17225

MapMan bin: Coenzyme metabolism > coenzyme A biosynthesis > phosphopantothenoylcysteine decarboxylase
Identifier: 7.4.4
Parent bin: Coenzyme metabolism > coenzyme A biosynthesis
